Galactose metabolism in Anaerostipes hadrus ERR2221197
Subsystem of AGORA2 Anaerostipes hadrus ERR2221197, a genome-scale metabolic model of Anaerostipes hadrus ERR2221197, version 2.01. It holds 7 reactions and 16 genes.

- Water + Lactose 6-phosphate ⇌ 6-Phospho-D-galactose + beta D-glucose in the cytosol. 6-phospho-beta-galactosidase (EC 3.2.1.85), encoded by ERR2221197.contigs.RAST.CDS.937 or ERR2221197.contigs.RAST.CDS.936. MetaNetX MNXR59466.
- Galactitol 1-phosphate + Nicotinamide adenine dinucleotide ⇌ proton + Nicotinamide adenine dinucleotide - reduced + D-Tagatose 6-phosphate in the cytosol. Galactitol-1-phosphate dehydrogenase (EC 1.1.1.251), encoded by ERR2221197.contigs.RAST.CDS.1653 or ERR2221197.contigs.RAST.CDS.2574 or ERR2221197.contigs.RAST.CDS.1651 or ERR2221197.contigs.RAST.CDS.1656. MetaNetX MNXR2713.
- Water + Lactose → D-Galactose + D-glucose in the cytosol. b-galactosidase (EC 3.2.1.23), encoded by ERR2221197.contigs.RAST.CDS.899 or (ERR2221197.contigs.RAST.CDS.2001 or ERR2221197.contigs.RAST.CDS.1737) or ERR2221197.contigs.RAST.CDS.898. MetaNetX MNXR93705.
- ATP + D-Galactose → ADP + D-galactopyranose 1-phosphate + proton in the cytosol. Galactokinase (EC 2.7.1.6), encoded by ERR2221197.contigs.RAST.CDS.1295. MetaNetX MNXR32659.
- D-galactopyranose 1-phosphate + proton + UTP ⇌ Diphosphate + UDP-D-galactose(2-) in the cytosol. Galactose-1-Phosphate Uridylyltransferase (EC 2.7.7.10, 2.7.7.64), encoded by ERR2221197.contigs.RAST.CDS.1293. Rhea 14212; KEGG R00502; MetaNetX MNXR100014.
- UDPglucose ⇌ UDP-D-galactose(2-) in the cytosol. UDPglucose 4-Epimerase (EC 5.1.3.2), encoded by ERR2221197.contigs.RAST.CDS.1469 or ERR2221197.contigs.RAST.CDS.2081 or ERR2221197.contigs.RAST.CDS.1292. KEGG R00291; MetaNetX MNXR105057.
- D-Tagatose 1,6-biphosphate ⇌ Dihydroxyacetone phosphate + Glyceraldehyde 3-phosphate in the cytosol. Tagatose-bisphosphate aldolase (EC 4.1.2.40), encoded by ERR2221197.contigs.RAST.CDS.2575. MetaNetX MNXR51075.

Genes: ERR2221197.contigs.RAST.CDS.937, ERR2221197.contigs.RAST.CDS.936, ERR2221197.contigs.RAST.CDS.1295, ERR2221197.contigs.RAST.CDS.1293, ERR2221197.contigs.RAST.CDS.1653, ERR2221197.contigs.RAST.CDS.2574, ERR2221197.contigs.RAST.CDS.1651, ERR2221197.contigs.RAST.CDS.1656, ERR2221197.contigs.RAST.CDS.899, ERR2221197.contigs.RAST.CDS.2001, ERR2221197.contigs.RAST.CDS.1737, ERR2221197.contigs.RAST.CDS.898, ERR2221197.contigs.RAST.CDS.2575, ERR2221197.contigs.RAST.CDS.1469, ERR2221197.contigs.RAST.CDS.2081, ERR2221197.contigs.RAST.CDS.1292